XMP biosynthesis via de novo pathway in Novosphingobium malaysiense

Class: Purine metabolism. Proteins placed by automatic annotation (unreviewed entries).

Sub-pathway: XMP from IMP
Step 1 of 1: IMP dehydrogenase (EC 1.1.1.205). Genes: guaB (LK12_08590, A0A0B1ZIQ7)
  IMP + NAD(+) + H2O = XMP + NADH + H(+) [RHEA:11708]
